Organism: Thermus thermophilus HB8, genome GCF_000091545.1 (Deinococcota); 5 of 5 orthologous groups of one pathway present.

- GcvP1, Glycine cleavage system protein P (pyridoxal-binding), N-terminal domain (COG0403; EC 1.4.4.2): TTH_RS02735 (WP_011172605.1, 438 aa)
  N(6)-[(R)-lipoyl]-L-lysyl-[glycine-cleavage complex H protein] + glycine + H(+) = N(6)-[(R)-S(8)-aminomethyldihydrolipoyl]-L-lysyl-[glycine-cleavage complex H protein] + CO2
- GcvP2, Glycine cleavage system protein P (pyridoxal-binding), C-terminal domain (COG1003; EC 1.4.4.2): TTH_RS02740 (WP_011228003.1, 474 aa)
  N(6)-[(R)-lipoyl]-L-lysyl-[glycine-cleavage complex H protein] + glycine + H(+) = N(6)-[(R)-S(8)-aminomethyldihydrolipoyl]-L-lysyl-[glycine-cleavage complex H protein] + CO2
- GcvT, Glycine cleavage system protein T (aminomethyltransferase) (COG0404; EC 2.1.2.10): TTH_RS02725 (WP_011228001.1, 349 aa)
  N(6)-[(R)-S(8)-aminomethyldihydrolipoyl]-L-lysyl-[protein] + (6S)-5,6,7,8-tetrahydrofolate = N(6)-[(R)-dihydrolipoyl]-L-lysyl-[protein] + (6R)-5,10-methylene-5,6,7,8-tetrahydrofolate + NH4(+)
- GcvH, Glycine cleavage system protein H (lipoate-binding) (COG0509): TTH_RS02730 (WP_011228002.1, 128 aa)
- Lpd, Dihydrolipoyl dehydrogenase (COG1249; EC 1.8.1.4): TTH_RS01215 (WP_024118855.1, 461 aa), TTH_RS01515 (WP_011227834.1, 455 aa), TTH_RS05855 (WP_011228473.1, 457 aa)
  N(6)-[(R)-dihydrolipoyl]-L-lysyl-[protein] + NAD(+) = N(6)-[(R)-lipoyl]-L-lysyl-[protein] + NADH + H(+)

Pathway or system: Glycine cleavage.
